Organism: Avicennia marina
Source: MapMan bin assignment (PLAZA 5.0)

Genes assigned to this bin (1):
- MSTRG.27345

MapMan bin: RNA processing > pre-mRNA splicing > spliceosome-associated non-snRNP MOS4-associated complex (MAC) > associated components > component SKIP/MAC6
Identifier: 16.2.5.2.2
Parent bin: RNA processing > pre-mRNA splicing > spliceosome-associated non-snRNP MOS4-associated complex (MAC) > associated components
